MapMan bin: Protein biosynthesis > organelle machinery > plastidial ribosome biogenesis > small ribosomal subunit proteome > component bTHXc
Species: Beta vulgaris subsp. vulgaris
Database: MapMan bin assignment (MapMan store resource 534)
Identifier: 17.6.2.3.24
Parent bin: Protein biosynthesis > organelle machinery > plastidial ribosome biogenesis > small ribosomal subunit proteome

Genes assigned to this bin (1):
- bv2_023990_zwtx
